MapMan bin: Multi-process regulation > phosphatidylinositol and inositol phosphate system > biosynthesis > phosphatidylinositol kinase activities
Species: Triticum dicoccoides
Database: MapMan bin assignment (PLAZA 5.0)
Identifier: 27.5.1.4
Parent bin: Multi-process regulation > phosphatidylinositol and inositol phosphate system > biosynthesis
Child terms with annotated genes: Multi-process regulation > phosphatidylinositol and inositol phosphate system > biosynthesis > phosphatidylinositol kinase activities > phosphatidylinositol 3-kinase (VPS34) (2); Multi-process regulation > phosphatidylinositol and inositol phosphate system > biosynthesis > phosphatidylinositol kinase activities > phosphatidylinositol 4-kinase activities (14); Multi-process regulation > phosphatidylinositol and inositol phosphate system > biosynthesis > phosphatidylinositol kinase activities > phosphatidylinositol 4-phosphate 5-kinase (PIP5K) (24); Multi-process regulation > phosphatidylinositol and inositol phosphate system > biosynthesis > phosphatidylinositol kinase activities > phosphatidylinositol 3-phosphate 5-kinase (FAB1) (14); Multi-process regulation > phosphatidylinositol and inositol phosphate system > biosynthesis > phosphatidylinositol kinase activities > phosphatidylinositol 3,5-bisphosphate biosynthesis scaffold protein (VAC14) (2)

Multi-process regulation > phosphatidylinositol and inositol phosphate system > biosynthesis > phosphatidylinositol kinase activities > phosphatidylinositol 3-kinase (VPS34) (2):
LOC119307473, LOC119299249

Multi-process regulation > phosphatidylinositol and inositol phosphate system > biosynthesis > phosphatidylinositol kinase activities > phosphatidylinositol 4-kinase activities (14):
LOC119286900 TRIDC7AG026830 TRIDC2AG075390 LOC119301923 LOC119341811 TRIDC3BG029610 LOC119310411 TRIDC4BG016280 TRIDC3AG025900 LOC119286346 LOC119340661 LOC119292463 LOC119331513 TRIDC2BG082490

Multi-process regulation > phosphatidylinositol and inositol phosphate system > biosynthesis > phosphatidylinositol kinase activities > phosphatidylinositol 4-phosphate 5-kinase (PIP5K) (24):
LOC119296033, TRIDC7AG078380, TRIDC2AG067630, LOC119362634, LOC119294761, TRIDC5BG000160, TRIDC4AG042320, LOC119325124, TRIDC2BG072790, TRIDC2AG016070, TRIDC5BG023470, TRIDC5AG000270, TRIDC7AG078440, TRIDC4AG011940, LOC119318624, TRIDC3BG069580, TRIDC4BG029910, TRIDC5AG022420, TRIDC4BG038460, LOC119286949, LOC119285719, LOC119337158, LOC119294777, TRIDC4BG021460

Multi-process regulation > phosphatidylinositol and inositol phosphate system > biosynthesis > phosphatidylinositol kinase activities > phosphatidylinositol 3-phosphate 5-kinase (FAB1) (14):
- LOC119277774 (putative 1-phosphatidylinositol-3-phosphate 5-kinase FAB1D)
- LOC119285891 (1-phosphatidylinositol-3-phosphate 5-kinase FAB1B-like)
- LOC119328556 (1-phosphatidylinositol-3-phosphate 5-kinase FAB1B-like)
- LOC119331733 (putative 1-phosphatidylinositol-3-phosphate 5-kinase FAB1C)
- LOC119333312 (putative 1-phosphatidylinositol-3-phosphate 5-kinase FAB1D)
- LOC119338298 (putative 1-phosphatidylinositol-3-phosphate 5-kinase FAB1D)
- LOC119340466 (1-phosphatidylinositol-3-phosphate 5-kinase FAB1B-like)
- LOC119340770 (putative 1-phosphatidylinositol-3-phosphate 5-kinase FAB1C)
- LOC119357331 (putative 1-phosphatidylinositol-3-phosphate 5-kinase FAB1D)
- LOC119366638 (putative 1-phosphatidylinositol-3-phosphate 5-kinase FAB1D)
- TRIDC2AG024290
- TRIDC2BG028870
- TRIDC4BG027850
- TRIDC5AG033000

Multi-process regulation > phosphatidylinositol and inositol phosphate system > biosynthesis > phosphatidylinositol kinase activities > phosphatidylinositol 3,5-bisphosphate biosynthesis scaffold protein (VAC14) (2):
TRIDC4AG008810 LOC119291156
